Glycolate biosynthesis in Bradyrhizobium uaiense

Class: Organic acid metabolism. Proteins placed by automatic annotation (unreviewed entries).

Sub-pathway: glycolate from 2-phosphoglycolate
Step 1 of 1: phosphoglycolate phosphatase (EC 3.1.3.18). Genes: FNJ47_05665 (A0A6P1BAG9)
  2-phosphoglycolate + H2O = glycolate + phosphate [RHEA:14369]
